Organism: Pistacia vera

Inferred computationally, by protein orthology, from the curated rice pathway; names of forms and residue numbers follow that pathway's proteins.

Steps:

Step 1. betaine-aldehyde dehydrogenase
Inputs: BETALD + NAD+ + H2O
Outputs: BET + NADH
Location: chloroplast
Catalysed by: Homologues of BADH2, betaine-aldehyde dehydrogenase (NAD+) activity (EC 1.2.1.8)
Where:
  BETALD = betaine aldehyde
  BET = glycine betaine
  Homologues of BADH2 = any of EVM0027388, LOC116108769, EVM0013764

Genes (3): EVM0013764, EVM0027388, LOC116108769

Name of the pathway: Glycine betaine biosynthesis III
Plant Reactome R-PVE-1119579

Parent pathway: Amino acid biosynthesis